Xylene degradation - Flagellimonas marinaquae
KEGG pathway maqi00622
Organism: Flagellimonas marinaquae (Prokaryotes > Bacteria > Bacteroidota > Flagellimonas)
Genes are placed on KEGG's reference pathway by orthology. The organism may not use every step.
Class: Metabolism > Xenobiotics biodegradation and metabolism

## Reactions
  Toluate => cis-1,2-Dihydroxy-4-methylcyclohexa-3,5-diene-1-carboxylate. Toluate + Oxygen + NADH + H+ <=> cis-1,2-Dihydroxy-4-methylcyclohexa-3,5-diene-1-carboxylate + NAD+ (R05290, EC 1.14.12.-). Catalysed by benzoate/toluate 1,2-dioxygenase reductase component: LDL77_18340.
  o-Toluate => 1,2-Dihydroxy-6-methylcyclohexa-3,5-dienecarboxylate. o-Toluate + Oxygen + NADH + H+ <=> 1,2-Dihydroxy-6-methylcyclohexa-3,5-dienecarboxylate + NAD+ (R05428, EC 1.14.12.-). Catalysed by benzoate/toluate 1,2-dioxygenase reductase component: LDL77_18340.
  m-Methylbenzoate => 1,6-Dihydroxy-5-methylcyclohexa-2,4-dienecarboxylate. m-Methylbenzoate + NADH + Oxygen + H+ <=> 1,6-Dihydroxy-5-methylcyclohexa-2,4-dienecarboxylate + NAD+ (R05665, EC 1.14.12.-). Catalysed by benzoate/toluate 1,2-dioxygenase reductase component: LDL77_18340.
  Toluate => cis-1,2-Dihydroxy-4-methylcyclohexa-3,5-diene-1-carboxylate. Toluate + Oxygen + NADPH + H+ <=> cis-1,2-Dihydroxy-4-methylcyclohexa-3,5-diene-1-carboxylate + NADP+ (R05291, EC 1.14.12.-). Catalysed by benzoate/toluate 1,2-dioxygenase reductase component: LDL77_18340.
